2-deoxy-D-ribose 1-phosphate degradation in Novispirillum itersonii

Class: Carbohydrate degradation. Proteins placed by automatic annotation (unreviewed entries).

Sub-pathway: D-glyceraldehyde 3-phosphate and acetaldehyde from 2-deoxy-alpha-D-ribose 1-phosphate
Step 2 of 2: deoxyribose-phosphate aldolase (EC 4.1.2.4). Genes: deoC (FHS48_003281, A0A7W9ZHY9)
  2-deoxy-D-ribose 5-phosphate = D-glyceraldehyde 3-phosphate + acetaldehyde [RHEA:12821]
